Organism: Chenopodium quinoa
Source: MapMan bin assignment (MapMan store resource 546)

Genes assigned to this bin (4):
aur62004006-ra aur62032052-ra aur62032695-ra aur62040241-ra

MapMan bin: Nutrient uptake > sulfur assimilation > sulfate assimilation > adenosine phosphosulfate kinase (APK)
Identifier: 25.2.1.2
Parent bin: Nutrient uptake > sulfur assimilation > sulfate assimilation
